L-tryptophan biosynthesis in Clostridium taeniosporum

Class: Amino-acid biosynthesis. Proteins placed by automatic annotation (unreviewed entries).

Sub-pathway: L-tryptophan from chorismate
Step 3 of 5: phosphoribosylanthranilate isomerase (EC 5.3.1.24). Genes: trpF (BGI42_05165, A0A1D7XII8)
  N-(5-phospho-beta-D-ribosyl)anthranilate = 1-(2-carboxyphenylamino)-1-deoxy-D-ribulose 5-phosphate [RHEA:21540]
